Organism: Mus musculus
Source: Rat Genome Database disease ontology annotations
Evidence codes: ISO sequence orthology

Genes annotated directly (1):
- Nsd1 (nuclear receptor-binding SET-domain protein 1): ISO from OMIM; ISO from ClinVar PMID:11896389; ISO from CTD PMID:12807965; 1 more

Disease: Sotos syndrome
A syndrome that occurs rarely and is characterized by excessive physical growth during the first 2 to 3 years of life and that has material basis in heterozygous mutation in the NSD1 gene or deletion in the chromosome region 5q35 that includes the NSD1 gene.
Identifier: DOID:0112103
Synonyms: cerebral gigantism; cerebral gigantisms; chromosome 5q35 deletion syndrome; NSD1-RELATED CONDITION; NSD1-RELATED DISORDERS; Soto's syndrome
Parent terms: is a autosomal dominant disease; is a chromosomal disease; is a syndrome; is a Multiple Abnormalities
